Organism: Microbotryum saponariae. Proteins placed by automatic annotation (unreviewed entries).

Other members. Genes: BZ3500_MVSOF-1268-A1-R1_CHR2-1G04155 (A0A2X0K6G6)

Pathway: 7,8-dihydroneopterin triphosphate biosynthesis (cofactor biosynthesis) in Microbotryum saponariae.
